# Protein homeostasis > ubiquitin-proteasome system > ubiquitin-fold protein conjugation > SUMO conjugation (sumoylation) > SUMO E3 ligase activities > E3 ligase (HPY2/NSE2)

Organism: Actinidia chinensis
Source: MapMan bin assignment (PLAZA 5.0)

Genes assigned to this bin (2):
- Actinidia07498
- Actinidia12544

Identifier: 19.2.2.2.4.2
Parent bin: Protein homeostasis > ubiquitin-proteasome system > ubiquitin-fold protein conjugation > SUMO conjugation (sumoylation) > SUMO E3 ligase activities
